Organism: Arthrobotrys flagrans. Proteins placed by automatic annotation (unreviewed entries).

Other members. Genes: DFL_009621 (A0A436ZSF5)

Pathway: S-adenosylmethioninamine biosynthesis (amine and polyamine biosynthesis) in Arthrobotrys flagrans.
